Organism: Drosophila sechellia. Proteins placed by automatic annotation (unreviewed entries).

Member: carnitine O-palmitoyltransferase (EC 2.3.1.21). Genes: Dsec\GM20519 (Dsec_GM20519, B4HMQ6)
  (R)-carnitine + hexadecanoyl-CoA = O-hexadecanoyl-(R)-carnitine + CoA [RHEA:12661]
Member: enoyl-CoA hydratase (EC 4.2.1.17); 3-hydroxyacyl-CoA dehydrogenase (EC 1.1.1.35); long-chain-3-hydroxyacyl-CoA dehydrogenase (EC 1.1.1.211). Genes: Dsec\GM12408 (Dsec_GM12408, B4HYZ1)
  a (3S)-3-hydroxyacyl-CoA = a (2E)-enoyl-CoA + H2O [RHEA:16105]
  a (3S)-3-hydroxyacyl-CoA + NAD(+) = a 3-oxoacyl-CoA + NADH + H(+) [RHEA:22432]
  a 4-saturated-(3S)-3-hydroxyacyl-CoA = a (3E)-enoyl-CoA + H2O [RHEA:20724]
  (3S)-hydroxyhexadecanoyl-CoA + NAD(+) = 3-oxohexadecanoyl-CoA + NADH + H(+) [RHEA:31159]
  (3S)-hydroxydecanoyl-CoA + NAD(+) = 3-oxodecanoyl-CoA + NADH + H(+) [RHEA:31187]
  (3S)-hydroxyhexadecanoyl-CoA = (2E)-hexadecenoyl-CoA + H2O [RHEA:31163]
  (3S)-hydroxyoctanoyl-CoA + NAD(+) = 3-oxooctanoyl-CoA + NADH + H(+) [RHEA:31195]
  (3S)-3-hydroxydodecanoyl-CoA + NAD(+) = 3-oxododecanoyl-CoA + NADH + H(+) [RHEA:31179]
  (3S)-hydroxytetradecanoyl-CoA + NAD(+) = 3-oxotetradecanoyl-CoA + NADH + H(+) [RHEA:31167]
  (3S)-3-hydroxydodecanoyl-CoA = (2E)-dodecenoyl-CoA + H2O [RHEA:31075]
  (3S)-hydroxyoctanoyl-CoA = (2E)-octenoyl-CoA + H2O [RHEA:31199]
  1'-[1,2-di-(9Z,12Z-octadecadienoyl)-sn-glycero-3-phospho]-3'-[1-(9Z,12Z-octadecadienoyl)-sn-glycero-3-phospho]-glycerol + (9Z,12Z)-octadecadienoyl-CoA = 1',3'-bis-[1,2-di-(9Z,12Z-octadecadienoyl)-sn-glycero-3-phospho]-glycerol + CoA [RHEA:43672]
  a long-chain (3S)-3-hydroxy fatty acyl-CoA + NAD(+) = a long-chain 3-oxo-fatty acyl-CoA + NADH + H(+) [RHEA:52656]
  1'-[1,2-di-(9Z,12Z-octadecadienoyl)-sn-glycero-3-phospho]-3'-[1-(9Z,12Z-octadecadienoyl)-sn-glycero-3-phospho]-glycerol + (9Z)-octadecenoyl-CoA = 1'-[1,2-di-(9Z,12Z-octadecadienoyl)-sn-glycero-3-phospho]-3'-[1-(9Z,12Z-octadecadienoyl)-2-(9Z-octadecenoyl)-sn-glycero-3-phospho]-glycerol + CoA [RHEA:43676]
  1'-[1,2-di-(9Z,12Z-octadecadienoyl)-sn-glycero-3-phospho]-3'-[1-(9Z,12Z-octadecadienoyl)-sn-glycero-3-phospho]-glycerol + hexadecanoyl-CoA = 1'-[1,2-di-(9Z,12Z-octadecadienoyl)-sn-glycero-3-phospho]-3'-[1-(9Z,12Z-octadecadienoyl)-2-hexadecanoyl-sn-glycero-3-phospho]-glycerol + CoA [RHEA:43680]
Member. Genes: Dsec\GM14519 (Dsec_GM14519, B4HTI1)
  4,8-dimethylnonanoyl-CoA + (R)-carnitine = O-4,8-dimethylnonanoyl-(R)-carnitine + CoA [RHEA:44860]
Member. Genes: Dsec\GM23012 (Dsec_GM23012, B4I645)
  (3E,5Z)-octadienoyl-CoA = (2E,4E)-octadienoyl-CoA [RHEA:45244]
  (3E,5Z,8Z,11Z,14Z)-eicosapentaenoyl-CoA = (2E,4E,8Z,11Z,14Z)-eicosapentaenoyl-CoA [RHEA:45224]

Pathway: fatty acid beta-oxidation (lipid metabolism) in Drosophila sechellia.
